Organism: Edaphosphingomonas fennica. Proteins placed by automatic annotation (unreviewed entries).

Sub-pathway: acetoacetate and fumarate from L-phenylalanine
Step 1 of 6: phenylalanine 4-monooxygenase (EC 1.14.16.1). Genes: CV103_10260 (A0A2T4HZ82)
  (6R)-L-erythro-5,6,7,8-tetrahydrobiopterin + L-phenylalanine + O2 = (4aS,6R)-4a-hydroxy-L-erythro-5,6,7,8-tetrahydrobiopterin + L-tyrosine [RHEA:20273]
Step 4 of 6: homogentisate 1,2-dioxygenase (EC 1.13.11.5). Genes: hmgA (CV103_13620, A0A2T4HUA1)
  homogentisate + O2 = 4-maleylacetoacetate + H(+) [RHEA:15449]

Pathway: L-phenylalanine degradation (amino-acid degradation) in Edaphosphingomonas fennica.
